Thiamine biosynthesis in Sideroxydans lithotrophicus ES-1

Genome GCF_000025705.1 (Betaproteobacteria); 6 of 11 orthologous groups present.

- ThiC, 4-amino-2-methyl-5-hydroxymethylpyrimidine (HMP) synthase ThiC (COG0422; EC 4.1.99.17): SLIT_RS14545 (WP_013031036.1, 623 aa)
- ThiD, Hydroxymethylpyrimidine/phosphomethylpyrimidine kinase (COG0351; EC 2.7.1.49;EC 2.7.4.7): SLIT_RS00215 (WP_013028182.1, 279 aa)
- ThiS, Sulfur carrier protein ThiS (COG2104): SLIT_RS02040 (WP_013028550.1, 73 aa)
- ThiE, Thiamine monophosphate synthase (COG0352; EC 2.5.1.3): SLIT_RS00210 (WP_013028181.1, 210 aa), SLIT_RS13505 (WP_013030827.1, 312 aa)
- ThiG, Thiazole synthase ThiGH, ThiG subunit (COG2022; EC 2.8.1.10): SLIT_RS02035 (WP_013028549.1, 264 aa)
- ThiL, Thiamine monophosphate kinase (COG0611; EC 2.7.4.16): SLIT_RS03270 (WP_013028796.1, 315 aa)
Not found in this genome: ThiI (COG0301), ThiH (COG1060), ThiM (COG2145), ThiN (COG1564), ThiR (COG1992)
